LCE2C: predicted functional interactions
Reactome functional interaction network. Organism: Homo sapiens.

- LCE2C has a predicted functional interaction (classifier score) with LCE1A (0.92), LCE1B (0.92), LCE1C (0.92), LCE1E (0.92), LCE1F (0.92), LCE2A (0.93), LCE2B (0.93), LCE2D (0.92), LCE3A (0.92), LCE3B (0.91), LCE3D (0.92), LCE4A (0.92), LCE5A (0.92).